A KEGG organism pathway
Organism: Streptococcus periodonticum (Prokaryotes > Bacteria > Bacilli > Streptococcus)
Genes are placed on KEGG's reference pathway by orthology. The organism may not use every step.

[Genes]
* EHW89_00085: 16S ribosomal RNA [K01977]
* EHW89_00650: 16S ribosomal RNA [K01977]
* EHW89_01345: 16S ribosomal RNA [K01977]
* EHW89_07045: 16S ribosomal RNA [K01977]
* EHW89_00095: 23S ribosomal RNA [K01980]
* EHW89_00660: 23S ribosomal RNA [K01980]
* EHW89_01355: 23S ribosomal RNA [K01980]
* EHW89_07035: 23S ribosomal RNA [K01980]
* rrf (EHW89_00100): 5S ribosomal RNA [K01985]
* rrf (EHW89_00665): 5S ribosomal RNA [K01985]
* rrf (EHW89_01360): 5S ribosomal RNA [K01985]
* rrf (EHW89_07030): 5S ribosomal RNA [K01985]
* rpsA (EHW89_04665): 30S ribosomal protein S1 [K02945]
* rpsB (EHW89_08280): 30S ribosomal protein S2 [K02967]
* EHW89_08395: 30S ribosomal protein S3 [K02982]
* EHW89_09165: 30S ribosomal protein S4 [K02986]
* EHW89_08340: 30S ribosomal protein S5 [K02988]
* EHW89_07690: 30S ribosomal protein S6 [K02990]
* EHW89_08060: 30S ribosomal protein S7 [K02992]
* EHW89_08355: 30S ribosomal protein S8 [K02994]
* EHW89_07455: 30S ribosomal protein S9 [K02996]
* EHW89_08430: 30S ribosomal protein S10 [K02946]
* EHW89_08300: 30S ribosomal protein S11 [K02948]
* EHW89_08065: 30S ribosomal protein S12 [K02950]
* EHW89_08305: 30S ribosomal protein S13 [K02952]
* EHW89_08360: 30S ribosomal protein S14 type Z [K02954]
* EHW89_07550: 30S ribosomal protein S15 [K02956]
* EHW89_04150: 30S ribosomal protein S16 [K02959]
* EHW89_08380: 30S ribosomal protein S17 [K02961]
* rpsR (EHW89_07680): 30S ribosomal protein S18 [K02963]
* EHW89_08405: 30S ribosomal protein S19 [K02965]
* EHW89_04875: 30S ribosomal protein S20 [K02968]
* EHW89_04210: 30S ribosomal protein S21 [K02970]
* EHW89_02575: 50S ribosomal protein L1 [K02863]
* EHW89_08410: 50S ribosomal protein L2 [K02886]
* EHW89_08425: 50S ribosomal protein L3 [K02906]
* EHW89_08420: 50S ribosomal protein L4 [K02926]
* EHW89_08365: 50S ribosomal protein L5 [K02931]
* EHW89_08350: 50S ribosomal protein L6 [K02933]
* EHW89_09185: 50S ribosomal protein L9 [K02939]
* EHW89_05070: 50S ribosomal protein L10 [K02864]
* rplK (EHW89_02570): 50S ribosomal protein L11 [K02867]
* EHW89_05065: 50S ribosomal protein L7/L12 [K02935]
* EHW89_07460: 50S ribosomal protein L13 [K02871]
* EHW89_08375: 50S ribosomal protein L14 [K02874]
* EHW89_08330: 50S ribosomal protein L15 [K02876]
* EHW89_08390: 50S ribosomal protein L16 [K02878]
* EHW89_08290: 50S ribosomal protein L17 [K02879]
* EHW89_08345: 50S ribosomal protein L18 [K02881]
* EHW89_04920: 50S ribosomal protein L19 [K02884]
* EHW89_03475: 50S ribosomal protein L20 [K02887]
* rplU (EHW89_03590): 50S ribosomal protein L21 [K02888]
* EHW89_08400: 50S ribosomal protein L22 [K02890]
* EHW89_08415: 50S ribosomal protein L23 [K02892]
* EHW89_08370: 50S ribosomal protein L24 [K02895]
* EHW89_03600: 50S ribosomal protein L27 [K02899]
* EHW89_01680: 50S ribosomal protein L28 [K02902]
* EHW89_08385: 50S ribosomal protein L29 [K02904]
* EHW89_08335: 50S ribosomal protein L30 [K02907]
* EHW89_06245: type
* rpmF (EHW89_08990): 50S ribosomal protein L32 [K02911]
* rpmG (EHW89_00625): 50S ribosomal protein L33 [K02913]
* rpmG (EHW89_04025): 50S ribosomal protein L33 [K02913]
* rpmG (EHW89_08995): 50S ribosomal protein L33 [K02913]
* EHW89_08140: 50S ribosomal protein L34 [K02914]
* EHW89_03470: 50S ribosomal protein L35 [K02916]
* EHW89_08310: 50S ribosomal protein L36 [K02919]

This pathway is Ribosome - Streptococcus periodonticum.
KEGG pathway spei03010
Class: Genetic Information Processing > Translation
